Adenosylcobalamin biosynthesis in Micromonospora wenchangensis

Class: Cofactor biosynthesis. Proteins placed by automatic annotation (unreviewed entries).

Sub-pathway: cob(II)yrinate a,c-diamide from precorrin-2 (aerobic route)
Step 9 of 10: hydrogenobyrinic acid a,c-diamide synthase (glutamine-hydrolyzing) (EC 6.3.5.9). Genes: cobB (B5D80_26940, A0A246RF50)
  hydrogenobyrinate + 2 L-glutamine + 2 ATP + 2 H2O = hydrogenobyrinate a,c-diamide + 2 L-glutamate + 2 ADP + 2 phosphate + 2 H(+) [RHEA:12544]

Sub-pathway: cob(II)yrinate a,c-diamide from sirohydrochlorin (anaerobic route)
Step 6 of 10: cobalt-precorrin-5B (C(1))-methyltransferase (EC 2.1.1.195). Genes: cbiD (B5D80_26955, A0A246RGY0)
  Co-precorrin-5B + S-adenosyl-L-methionine = Co-precorrin-6A + S-adenosyl-L-homocysteine [RHEA:26285]

Sub-pathway: adenosylcobalamin from cob(II)yrinate a,c-diamide
Step 2 of 7: corrinoid adenosyltransferase (EC 2.5.1.17). Genes: B5D80_06055 (A0A246RRU0)
  2 cob(II)yrinate a,c diamide + reduced [electron-transfer flavoprotein] + 2 ATP = 2 adenosylcob(III)yrinate a,c-diamide + 2 triphosphate + oxidized [electron-transfer flavoprotein] + 3 H(+) [RHEA:11528]
  2 cob(II)alamin + reduced [electron-transfer flavoprotein] + 2 ATP = 2 adenosylcob(III)alamin + 2 triphosphate + oxidized [electron-transfer flavoprotein] + 3 H(+) [RHEA:28671]
Step 5 of 7: adenosylcobinamide-phosphate guanylyltransferase (EC 2.7.7.62); adenosylcobinamide kinase (EC 2.7.1.156). Genes: B5D80_15865 (A0A246RL32)
  adenosylcob(III)inamide phosphate + GTP + H(+) = adenosylcob(III)inamide-GDP + diphosphate [RHEA:22712]
  adenosylcob(III)inamide + ATP = adenosylcob(III)inamide phosphate + ADP + H(+) [RHEA:15769]
  adenosylcob(III)inamide + GTP = adenosylcob(III)inamide phosphate + GDP + H(+) [RHEA:15765]
Step 7 of 7: adenosylcobinamide-GDP ribazoletransferase (EC 2.7.8.26). Genes: cobS (B5D80_15860, A0A246RKV9)
  alpha-ribazole 5'-phosphate + adenosylcob(III)inamide-GDP = adenosylcob(III)alamin 5'-phosphate + GMP + H(+) [RHEA:23560]
  alpha-ribazole + adenosylcob(III)inamide-GDP = adenosylcob(III)alamin + GMP + H(+) [RHEA:16049]

Not placed at a step:
Other members. Genes: B5D80_26965 (A0A246RF28), B5D80_26975 (A0A246RF41), B5D80_26945 (A0A246RF52), B5D80_26960 (A0A246RF56), B5D80_26950 (A0A246RF62), cobD (B5D80_26005, A0A246RFL7), cobQ (B5D80_26010, A0A246RFU8)
